Organism: Mesorhizobium tianshanense. Proteins placed by automatic annotation (unreviewed entries).

Sub-pathway: glutaryl-CoA from L-lysine
Step 6 of 6: dihydrolipoyllysine-residue succinyltransferase (EC 2.3.1.61). Genes: IQ26_03132 (A0A562NVF0)
  N(6)-[(R)-dihydrolipoyl]-L-lysyl-[protein] + succinyl-CoA = N(6)-[(R)-S(8)-succinyldihydrolipoyl]-L-lysyl-[protein] + CoA [RHEA:15213]

Pathway: L-lysine degradation via saccharopine pathway (amino-acid degradation) in Mesorhizobium tianshanense.
